Phosphatidylethanolamine biosynthesis in Frateuria aurantia DSM 6220

Class: Phospholipid metabolism. Proteins placed by automatic annotation (unreviewed entries).

Sub-pathway: phosphatidylethanolamine from CDP-diacylglycerol
Step 2 of 2: phosphatidylserine decarboxylase (EC 4.1.1.65). Genes: psd (Fraau_1803, H8KZG6)
  a 1,2-diacyl-sn-glycero-3-phospho-L-serine + H(+) = a 1,2-diacyl-sn-glycero-3-phosphoethanolamine + CO2 [RHEA:20828]
